Organism: Brachypodium distachyon
Source: MapMan bin assignment (PLAZA 5.0)

Genes assigned to this bin (8):
LOC100841404 LOC100830762 LOC100826170 LOC100836893 LOC100839100 LOC100833927 LOC100845035 LOC100826207

MapMan bin: Vesicle trafficking > post-Golgi trafficking > target membrane fusion > membrane fusion complexes > Qa-type SNARE components > SYP1-group component
Identifier: 22.3.5.1.1.1
Parent bin: Vesicle trafficking > post-Golgi trafficking > target membrane fusion > membrane fusion complexes > Qa-type SNARE components
